UDP-N-acetyl-alpha-D-glucosamine biosynthesis in Tieghemostelium lacteum

Class: Nucleotide-sugar biosynthesis. Proteins placed by automatic annotation (unreviewed entries).

Sub-pathway: N-acetyl-alpha-D-glucosamine 1-phosphate from alpha-D-glucosamine 6-phosphate (route I)
Step 1 of 2: glucosamine-phosphate N-acetyltransferase (EC 2.3.1.4). Genes: DLAC_08303 (A0A151ZBM7)
  D-glucosamine 6-phosphate + acetyl-CoA = N-acetyl-D-glucosamine 6-phosphate + CoA + H(+) [RHEA:10292]
